# Lysine degradation - Entomospira culicis
KEGG pathway ecul00310
Organism: Entomospira culicis (Prokaryotes > Bacteria > Spirochaetota > Entomospira)
Projected from a reference pathway through KEGG orthologs, so not all of it need apply to this organism.
Only part of this genome's gene assignments is listed here.
Class: Metabolism > Amino acid metabolism

[Reactions]
Acetoacetyl-CoA => Acetyl-CoA. 2 Acetyl-CoA <=> CoA + Acetoacetyl-CoA (R00238, EC 2.3.1.9). Catalysed by acetyl-CoA C-acetyltransferase: PVA46_04165.
